EMBL GEMs Belnapia moabensis DSM 16746: Vitamins and Cofactor Biosynthesis
Organism: Belnapia moabensis DSM 16746
6 reactions and 4 genes.
The model file names no subsystems; reactions are grouped by the subsystem or pathway that their identifiers have in BiGG, VMH, KEGG or MetaCyc, so a group may be only a fragment of its pathway.

- CoA + H2O → 2 H+ + Pantetheine 4'-phosphate + Adenosine 3',5'-bisphosphate in the cytosol. Acyl Carrier Protein Synthase (EC 3.6.1.-), encoded by WP_043339330.1.
- 2 S-Adenosyl-L-methionine + Coproporphyrinogen III + 2 NADPH + 2 Ferredoxin (oxidized form 4:2) → 2 CO2 + 2 5'-Deoxyadenosine + 2 H+ + 2 L-Methionine + 2 NADP+ + Protoporphyrinogen IX + 2 Ferredoxin (reduced form 4:2) in the cytosol. Oxygen Independent coproporphyrinogen-III oxidase, encoded by WP_043340606.1.
- 4-Amino-5-hydroxymethyl-2-methylpyrimidine + CTP → 4-Amino-2-methyl-5-phosphomethylpyrimidine + CDP + H+ in the cytosol. Hydroxymethylpyrimidine kinase (CTP), encoded by WP_043337317.1.
- 4-Amino-5-hydroxymethyl-2-methylpyrimidine + UTP → 4-Amino-2-methyl-5-phosphomethylpyrimidine + H+ + UDP in the cytosol. Hydroxymethylpyrimidine kinase (UTP), encoded by WP_043337317.1.
- 4-Amino-5-hydroxymethyl-2-methylpyrimidine + GTP → 4-Amino-2-methyl-5-phosphomethylpyrimidine + GDP + H+ in the cytosol. Hydroxymethylpyrimidine kinase (GTP), encoded by WP_043337317.1.
- D-4'-Phosphopantothenate + CTP + L-Cysteine → N-((R)-4-Phosphopantothenoyl)-L-cysteine + CDP + H+ + Phosphate in the cytosol. Phosphopantothenate-cysteine ligase (EC 6.3.2.5), encoded by WP_043336759.1.

Genes: WP_043339330.1, WP_043340606.1, WP_043337317.1, WP_043336759.1